D-galactose degradation I (Leloir pathway)

Organism: Elaeis guineensis
Source: OilpalmCyc enzyme list, placed on PMN pathways by enzyme name (computationally predicted pathway/genome database)

Steps:
1. UDP-α-D-galactose <=> UDP-α-D-glucose (EC 5.1.3.2; UDPGLUCEPIM-RXN)
   enzyme: UDP-glucose 4-epimerase, encoded by p5.00_sc00116_p0041, p5.00_sc00053_p0006, p5.00_sc00139_p0011, p5.00_sc00166_p0044, p5.00_sc00016_p0145, p5.00_sc00025_p0114
   follows step 4
2. β-D-galactopyranose => α-D-galactopyranose (EC 5.1.3.3; ALDOSE1EPIM-RXN)
   enzyme: aldose 1-epimerase, encoded by p5.00_sc00054_p0096, p5.00_sc00230_p0003, p5.00_sc00230_p0004, p5.00_sc00035_p0025, p5.00_sc00038_p0107
3. α-D-galactopyranose + ATP => H+ + α-D-galactose 1-phosphate + ADP (EC 2.7.1.6; GALACTOKIN-RXN)
   enzyme: galactokinase, encoded by p5.00_sc00025_p0114
4. UDP-α-D-glucose + α-D-galactose 1-phosphate => UDP-α-D-galactose + α-D-glucopyranose 1-phosphate (EC 2.7.7.12; GALACTURIDYLYLTRANS-RXN)
   no enzyme is linked to this step in the database
   follows step 1
5. α-D-glucopyranose 1-phosphate <=> D-glucopyranose 6-phosphate (EC 5.4.2.2; PHOSPHOGLUCMUT-RXN)
   enzyme: phosphoglucomutase, encoded by p5.00_sc00129_p0026, p5.00_sc00058_p0072, p5.00_sc00205_p0025, p5.00_sc00001_p0653, p5.00_sc00001_p0816, p5.00_sc00339_p0001, p5.00_sc00339_p0002, p5.00_sc00002_p0495, p5.00_sc01902_p0001

Genes (20): p5.00_sc00116_p0041, p5.00_sc00053_p0006, p5.00_sc00139_p0011, p5.00_sc00166_p0044, p5.00_sc00016_p0145, p5.00_sc00025_p0114, p5.00_sc00054_p0096, p5.00_sc00230_p0003, p5.00_sc00230_p0004, p5.00_sc00035_p0025, p5.00_sc00038_p0107, p5.00_sc00129_p0026, p5.00_sc00058_p0072, p5.00_sc00205_p0025, p5.00_sc00001_p0653, p5.00_sc00001_p0816, p5.00_sc00339_p0001, p5.00_sc00339_p0002, p5.00_sc00002_p0495, p5.00_sc01902_p0001

Identifier: PWY-6317
Synonyms: Leloir pathway
Pathway class: Galactose Degradation
Linked pathways: β-D-galactopyranose -> lactose degradation III; α-D-glucopyranose 1-phosphate -> glucose and glucose-1-phosphate degradation; D-glucopyranose 6-phosphate -> glycolysis I (from glucose 6-phosphate)
Evidence in the reference record: experimental

Summary (from the reference record of this pathway):
Summary from MetaCyc: The enzymes of the Leloir pathway (here named galactose degradation I (Leloir pathway)) catalyze the conversion of D-galactose to the more metabolically versatile D-glucopyranose 6-phosphate. This pathway is required since galactose itself cannot be used for glycolysis directly. In most organisms five enzymes are required to catalyze this conversion: a galactose-1-epimerase, a galactokinase, a galactose-1-phosphate uridylyltransferase, a UDP-glucose 4-epimerase, and a β-phosphoglucomutase. Galactose-1-epimerase participates by producing the galactokinase substrate α-D-galactose from its β-anomer [PMID 8647345]. The only product of this pathway is β-D-glucose 6-phosphate. The other product, UDP-α-D-glucose, is consumed by galactose-1-phosphate uridylyltransferase, forming a cycle. The cycle requires an initial amount of UDP-α-D-glucose, which is produced by EC 2.7.7.9, UTP—glucose-1-phosphate uridylyltransferase. The only difference between this pathway and the one described in D-galactose degradation V (Leloir pathway) is at the end of the pathway. Here α-D-glucose 1-phosphate first mutarotates spontaneously to form β-D-glucose 1-phosphate, which is converted to β-D-glucose 6-phosphate by EC 5.4.2.6, β-phosphoglucomutase. In D-galactose degradation V (Leloir pathway) α-D-glucose 1-phosphate is converted directly to D-glucopyranose 6-phosphate by the action of EC 5.4.2.2, phosphoglucomutase (α-D-glucose-1,6-bisphosphate-dependent) or EC 5.4.2.5, phosphoglucomutase (glucose-cofactor).
